Organism: Sediminicurvatus halobius. Proteins placed by automatic annotation (unreviewed entries).

Member: glutathione gamma-glutamate hydrolase (EC 3.4.19.13); gamma-glutamyltransferase (EC 2.3.2.2). Genes: ggt (DEM34_09610, A0A2U2N224)
  glutathione + H2O = L-cysteinylglycine + L-glutamate [RHEA:28807]
  an S-substituted glutathione + H2O = an S-substituted L-cysteinylglycine + L-glutamate [RHEA:59468]
  an N-terminal (5-L-glutamyl)-[peptide] + an alpha-amino acid = 5-L-glutamyl amino acid + an N-terminal L-alpha-aminoacyl-[peptide] [RHEA:23904]

Pathway: glutathione metabolism (sulfur metabolism) in Sediminicurvatus halobius.
